# Chloroalkane and chloroalkene degradation - Cellulosimicrobium protaetiae
KEGG pathway cprt00625
Organism: Cellulosimicrobium protaetiae (Prokaryotes > Bacteria > Actinomycetota > Cellulosimicrobium)
Genes are placed on KEGG's reference pathway by orthology. The organism may not use every step.
Class: Metabolism > Xenobiotics biodegradation and metabolism

[Reactions]
- Chloroacetaldehyde => Chloroacetic acid. Chloroacetaldehyde + NAD+ + H2O <=> Chloroacetic acid + NADH + H+ (R05286, EC 1.2.1.3). Catalysed by aldehyde dehydrogenase (NAD+): FIC82_014995.
- Chloroacetic acid => Glycolate. Chloroacetic acid + H2O <=> Glycolate + Hydrochloric acid (R05287, EC 3.8.1.2, 3.8.1.3). Catalysed by 2-haloacid dehalogenase: FIC82_011660, FIC82_012185; haloacetate dehalogenase: FIC82_002530.
- trans-3-Chloro-2-propene-1-ol => trans-3-Chloroallyl aldehyde. trans-3-Chloro-2-propene-1-ol + NAD+ <=> trans-3-Chloroallyl aldehyde + NADH + H+ (R05233, EC 1.1.1.1). Catalysed by acetaldehyde dehydrogenase / alcohol dehydrogenase: adhE (FIC82_008490); alcohol dehydrogenase, propanol-preferring: adhP (FIC82_013270).
- trans-3-Chloroallyl aldehyde => trans-3-Chloroacrylic acid. trans-3-Chloroallyl aldehyde + H2O <=> trans-3-Chloroacrylic acid + 2 H+ (R05237, EC 1.2.1.3). Catalysed by aldehyde dehydrogenase (NAD+): FIC82_014995.
- cis-3-Chloro-2-propene-1-ol => cis-3-Chloroallyl aldehyde. cis-3-Chloro-2-propene-1-ol + NAD+ <=> cis-3-Chloroallyl aldehyde + NADH + H+ (R05234, EC 1.1.1.1). Catalysed by acetaldehyde dehydrogenase / alcohol dehydrogenase: adhE; alcohol dehydrogenase, propanol-preferring: adhP.
- cis-3-Chloroallyl aldehyde => cis-3-Chloroacrylic acid. cis-3-Chloroallyl aldehyde + H2O <=> cis-3-Chloroacrylic acid + 2 H+ (R05238, EC 1.2.1.3). Catalysed by aldehyde dehydrogenase (NAD+): FIC82_014995.
